Organism: Pseudotamlana haliotis. Proteins placed by automatic annotation (unreviewed entries).

Member: UDP-glucose 4-epimerase (EC 5.1.3.2). Genes: galE (F6U93_06700, A0A6N6MF63)
  UDP-alpha-D-glucose = UDP-alpha-D-galactose [RHEA:22168]

Pathway: galactose metabolism (carbohydrate metabolism) in Pseudotamlana haliotis.
